Regulon: Lj2g3v1510620 targets
Species: Lotus japonicus
Database: PlantRegMap
Method: promoter motif matches that lie in conserved elements or pass the FunTFBS conservation filter

Targets with a functional binding site (FunTFBS) (256):
Lj0g3v0000049, Lj0g3v0000059, Lj0g3v0010969, Lj0g3v0010989, Lj0g3v0023479, Lj0g3v0055289, Lj0g3v0056379, Lj0g3v0056389, Lj0g3v0059339, Lj0g3v0059359, Lj0g3v0060079, Lj0g3v0071509, Lj0g3v0075789, Lj0g3v0083779, Lj0g3v0089619, Lj0g3v0096849, Lj0g3v0099329, Lj0g3v0099909, Lj0g3v0100739, Lj0g3v0103379, Lj0g3v0104339, Lj0g3v0107249, Lj0g3v0112069, Lj0g3v0114109, Lj0g3v0117979,
Lj0g3v0117989, Lj0g3v0126429, Lj0g3v0127159, Lj0g3v0140849, Lj0g3v0142839, Lj0g3v0143619, Lj0g3v0159519, Lj0g3v0173579, Lj0g3v0184539, Lj0g3v0184549, Lj0g3v0188129, Lj0g3v0189859, Lj0g3v0195859, Lj0g3v0199849, Lj0g3v0206689, Lj0g3v0212359, Lj0g3v0213089, Lj0g3v0215569, Lj0g3v0223069, Lj0g3v0223079, Lj0g3v0237729, Lj0g3v0248559, Lj0g3v0250369, Lj0g3v0253319, Lj0g3v0253329,
Lj0g3v0253339, Lj0g3v0257179, Lj0g3v0262729, Lj0g3v0263559, Lj0g3v0263569, Lj0g3v0264109, Lj0g3v0270659, Lj0g3v0272739, Lj0g3v0282109, Lj0g3v0292659, Lj0g3v0305269, Lj0g3v0319079, Lj0g3v0322559, Lj0g3v0324699, Lj0g3v0325459, Lj0g3v0337689, Lj0g3v0337769, Lj0g3v0342199, Lj0g3v0342469, Lj0g3v0342649, Lj0g3v0350989, Lj0g3v0354569, Lj0g3v0358599, Lj0g3v0362219, Lj0g3v0362719,
Lj1g3v0050990, Lj1g3v0094980, Lj1g3v0095010, Lj1g3v0095040, Lj1g3v0131210, Lj1g3v0410130, Lj1g3v0410140, Lj1g3v0415130, Lj1g3v0489000, Lj1g3v0489020, Lj1g3v0826050, Lj1g3v0948720, Lj1g3v0998710, Lj1g3v1076690, Lj1g3v1147540, Lj1g3v1147550, Lj1g3v1316930, Lj1g3v1316940, Lj1g3v1387030, Lj1g3v1486360, Lj1g3v1559010, Lj1g3v1598120, Lj1g3v1809950, Lj1g3v1809960, Lj1g3v1819850,
Lj1g3v1899580, Lj1g3v2038790, Lj1g3v2065420, Lj1g3v2280630, Lj1g3v2377980, Lj1g3v2581080, Lj1g3v2807950, Lj1g3v2808100, Lj1g3v2922850, Lj1g3v3022320, Lj1g3v3023740, Lj1g3v3076180, Lj1g3v3102660, Lj1g3v3330040, Lj1g3v3343880, Lj1g3v3443750, Lj1g3v3476140, Lj1g3v3477210, Lj1g3v3478240, Lj1g3v3621630, Lj1g3v3641900, Lj1g3v3642240, Lj1g3v4058630, Lj1g3v4081810, Lj1g3v4081820,
Lj1g3v4129300, Lj1g3v4289000, Lj1g3v4289010, Lj1g3v4316380, Lj1g3v4579410, Lj1g3v4849490, Lj1g3v4863070, Lj1g3v5020840, Lj2g3v0435510, Lj2g3v0632130, Lj2g3v0636330, Lj2g3v0719120, Lj2g3v1080730, Lj2g3v1215580, Lj2g3v1252520, Lj2g3v1351590, Lj2g3v1374500, Lj2g3v1391600, Lj2g3v1550410, Lj2g3v1550430, Lj2g3v1757060, Lj2g3v2599940, Lj2g3v2610970, Lj2g3v2843640, Lj2g3v3022930,
Lj2g3v3319090, Lj2g3v3334930, Lj3g3v0323350, Lj3g3v0420610, Lj3g3v0421680, Lj3g3v0423840, Lj3g3v0423850, Lj3g3v0423860, Lj3g3v0423870, Lj3g3v0428850, Lj3g3v0662790, Lj3g3v0681700, Lj3g3v0719960, Lj3g3v0755780, Lj3g3v0797410, Lj3g3v0824710, Lj3g3v0965770, Lj3g3v0965780, Lj3g3v0966470, Lj3g3v1132380, Lj3g3v1296980, Lj3g3v1617190, Lj3g3v2064840, Lj3g3v2097100, Lj3g3v2172710,
Lj3g3v2212500.2, Lj3g3v2284460, Lj3g3v2286540, Lj3g3v2517630, Lj3g3v2664380, Lj3g3v2745080, Lj3g3v2838420, Lj3g3v2995640, Lj3g3v3006410, Lj3g3v3313890, Lj3g3v3376150, Lj3g3v3376160, Lj3g3v3465510, Lj3g3v3689940, Lj4g3v0340950, Lj4g3v0435290, Lj4g3v0486190, Lj4g3v0586760, Lj4g3v0685320, Lj4g3v0911410, Lj4g3v0913490, Lj4g3v0938840, Lj4g3v1151760, Lj4g3v1287350, Lj4g3v1289550,
Lj4g3v1389290, Lj4g3v1614610, Lj4g3v1759390, Lj4g3v1936580, Lj4g3v1969860, Lj4g3v2263880, Lj4g3v2296130, Lj4g3v2298220, Lj4g3v2351040, Lj4g3v2800420, Lj4g3v2858510, Lj4g3v3099440, Lj4g3v3099450, Lj4g3v3113340, Lj4g3v3115030, Lj5g3v0310150, Lj5g3v0615910, Lj5g3v0641400, Lj5g3v0659760, Lj5g3v0746850, Lj5g3v1014710, Lj5g3v1014920, Lj5g3v1015190, Lj5g3v1118430, Lj5g3v1415370,
Lj5g3v1598470, Lj5g3v1697670, Lj5g3v1697680, Lj5g3v1866730, Lj5g3v2027210, Lj5g3v2029580, Lj5g3v2045830, Lj5g3v2056280, Lj5g3v2113490, Lj5g3v2193900, Lj5g3v2289040, Lj6g3v0084360, Lj6g3v0551670, Lj6g3v0920070, Lj6g3v1093300, Lj6g3v1093440, Lj6g3v1317300, Lj6g3v1319720, Lj6g3v1491430, Lj6g3v1538070, Lj6g3v1742790, Lj6g3v1886550, Lj6g3v1886560, Lj6g3v1918250, Lj6g3v2007160,
Lj6g3v2017530, Lj6g3v2043200, Lj6g3v2218370, Lj6g3v2222130, Lj6g3v2256790, Lj6g3v2258840

Targets with a motif in a conserved element (389):
Lj0g3v0003559, Lj0g3v0003579, Lj0g3v0003589, Lj0g3v0003599, Lj0g3v0003619, Lj0g3v0003629, Lj0g3v0003699, Lj0g3v0005399, Lj0g3v0011729, Lj0g3v0013879, Lj0g3v0047999, Lj0g3v0049109, Lj0g3v0056779, Lj0g3v0062149, Lj0g3v0070719, Lj0g3v0073779, Lj0g3v0075529, Lj0g3v0082729, Lj0g3v0083509, Lj0g3v0148399, Lj0g3v0152399, Lj0g3v0154849, Lj0g3v0158299, Lj0g3v0158309, Lj0g3v0159369,
Lj0g3v0160579, Lj0g3v0164159, Lj0g3v0175819, Lj0g3v0179009, Lj0g3v0182389, Lj0g3v0186669, Lj0g3v0191139, Lj0g3v0198619, Lj0g3v0204389, Lj0g3v0212309, Lj0g3v0214579, Lj0g3v0217229, Lj0g3v0217419, Lj0g3v0221479, Lj0g3v0227039, Lj0g3v0227049, Lj0g3v0228129, Lj0g3v0254389, Lj0g3v0258009, Lj0g3v0260179, Lj0g3v0267339, Lj0g3v0267349, Lj0g3v0269599, Lj0g3v0270089, Lj0g3v0274529,
Lj0g3v0278009, Lj0g3v0282449, Lj0g3v0288919, Lj0g3v0288979, Lj0g3v0289009, Lj0g3v0289369, Lj0g3v0289579, Lj0g3v0289789, Lj0g3v0289799, Lj0g3v0290099, Lj0g3v0290659, Lj0g3v0291439, Lj0g3v0291689, Lj0g3v0292189, Lj0g3v0292849, Lj0g3v0293029, Lj0g3v0294339, Lj0g3v0295479, Lj0g3v0295759, Lj0g3v0295839, Lj0g3v0296089, Lj0g3v0297039, Lj0g3v0297149, Lj0g3v0298439, Lj0g3v0298479,
Lj0g3v0298709, Lj0g3v0298849, Lj0g3v0299069, Lj0g3v0299809, Lj0g3v0300959, Lj0g3v0301449, Lj0g3v0301949, Lj0g3v0302259, Lj0g3v0302579, Lj0g3v0302589, Lj0g3v0303049, Lj0g3v0303089, Lj0g3v0303619, Lj0g3v0303629, Lj0g3v0305249, Lj0g3v0306039, Lj0g3v0306299, Lj0g3v0306459, Lj0g3v0306799, Lj0g3v0307089, Lj0g3v0307149, Lj0g3v0307869, Lj0g3v0308099, Lj0g3v0308299, Lj0g3v0309709,
Lj0g3v0310319, Lj0g3v0310799, Lj0g3v0311029, Lj0g3v0311379, Lj0g3v0311789, Lj0g3v0311899, Lj0g3v0312379, Lj0g3v0312789, Lj0g3v0314139, Lj0g3v0314839, Lj0g3v0315119, Lj0g3v0315599, Lj0g3v0316859, Lj0g3v0316949, Lj0g3v0317129, Lj0g3v0317919, Lj0g3v0318449, Lj0g3v0318479, Lj0g3v0318519, Lj0g3v0318529, Lj0g3v0319259, Lj0g3v0319359, Lj0g3v0319509, Lj0g3v0319609, Lj0g3v0319819,
Lj0g3v0319849, Lj0g3v0320199, Lj0g3v0321209, Lj0g3v0322139, Lj0g3v0323009, Lj0g3v0323599, Lj0g3v0324259, Lj0g3v0324459, Lj0g3v0324799, Lj0g3v0324809, Lj0g3v0324839, Lj0g3v0325009, Lj0g3v0325219, Lj0g3v0325229, Lj0g3v0325349, Lj0g3v0325379, Lj0g3v0326089, Lj0g3v0326269, Lj0g3v0326789, Lj0g3v0327639, Lj0g3v0327829, Lj0g3v0327849, Lj0g3v0328149, Lj0g3v0329409, Lj0g3v0329429,
Lj0g3v0330579, Lj0g3v0331199, Lj0g3v0331679, Lj0g3v0332069, Lj0g3v0332079, Lj0g3v0332769, Lj0g3v0332779, Lj0g3v0332789, Lj0g3v0332809, Lj0g3v0332819, Lj0g3v0332829, Lj0g3v0332889, Lj0g3v0333409, Lj0g3v0333469, Lj0g3v0333599, Lj0g3v0333929, Lj0g3v0334189, Lj0g3v0334199, Lj0g3v0334969, Lj0g3v0335099, Lj0g3v0335689, Lj0g3v0335969, Lj0g3v0336569, Lj0g3v0336729, Lj0g3v0336819,
Lj0g3v0337089, Lj0g3v0337099, Lj0g3v0337289, Lj0g3v0337989, Lj0g3v0338639, Lj0g3v0339389, Lj0g3v0339539, Lj0g3v0339659, Lj0g3v0339969, Lj0g3v0340009, Lj0g3v0340609, Lj0g3v0340729, Lj0g3v0340739, Lj0g3v0341119, Lj0g3v0341429, Lj0g3v0341719, Lj0g3v0342579, Lj0g3v0342719, Lj0g3v0342969, Lj0g3v0343199, Lj0g3v0343339, Lj0g3v0343459, Lj0g3v0343739, Lj0g3v0344079, Lj0g3v0344169,
Lj0g3v0344789, Lj0g3v0345359, Lj0g3v0345719, Lj0g3v0346729, Lj0g3v0346939, Lj0g3v0347639, Lj0g3v0347749, Lj0g3v0347819, Lj0g3v0347999, Lj0g3v0348009, Lj0g3v0348099, Lj0g3v0349669, Lj0g3v0349729, Lj0g3v0350639, Lj0g3v0350649, Lj0g3v0350709, Lj0g3v0351549, Lj0g3v0352519, Lj0g3v0352529, Lj0g3v0352549, Lj0g3v0352559, Lj0g3v0352589, Lj0g3v0353149, Lj0g3v0353239, Lj0g3v0353379,
Lj0g3v0354099, Lj0g3v0355569, Lj0g3v0355579, Lj0g3v0355819, Lj0g3v0355859, Lj0g3v0356749, Lj0g3v0357499, Lj0g3v0357519, Lj0g3v0358069, Lj0g3v0358099, Lj0g3v0358189, Lj0g3v0358769, Lj0g3v0360149, Lj0g3v0360159, Lj0g3v0360179, Lj0g3v0360189, Lj0g3v0360429, Lj0g3v0360439, Lj0g3v0361009, Lj0g3v0361019, Lj0g3v0361969, Lj0g3v0362089, Lj0g3v0362099, Lj0g3v0362529, Lj0g3v0362599,
Lj0g3v0362759, Lj0g3v0362979, Lj0g3v0363259, Lj0g3v0363769, Lj0g3v0364079, Lj0g3v0364179, Lj1g3v0116660, Lj1g3v0175780, Lj1g3v0415470, Lj1g3v0749150, Lj1g3v1147610, Lj1g3v1316900, Lj1g3v1465210, Lj1g3v1686800, Lj1g3v1731270, Lj1g3v1787660, Lj1g3v1788080, Lj1g3v1810070, Lj1g3v1965120, Lj1g3v2418700, Lj1g3v2444980, Lj1g3v2512570, Lj1g3v2534820, Lj1g3v2808070, Lj1g3v2811580,
Lj1g3v2964780, Lj1g3v3022290, Lj1g3v3024170, Lj1g3v3381380, Lj1g3v3465980, Lj1g3v3477190, Lj1g3v3716220, Lj1g3v4434240, Lj1g3v4483430, Lj1g3v4483640, Lj1g3v4575250, Lj1g3v4575260, Lj1g3v4578560, Lj1g3v4694290, Lj1g3v4717470, Lj1g3v4764690, Lj1g3v4765110, Lj1g3v4765120, Lj1g3v4864280, Lj1g3v4864310, Lj1g3v4865380, Lj1g3v4955230, Lj1g3v4955240, Lj1g3v5010660, Lj2g3v0126210,
Lj2g3v0126220, Lj2g3v0345060, Lj2g3v0621850, Lj2g3v1337460, Lj2g3v1414880, Lj2g3v1415080, Lj2g3v1425540, Lj2g3v1468400, Lj2g3v1495070, Lj2g3v1536250, Lj2g3v1613140, Lj2g3v1691070, Lj2g3v1705470, Lj2g3v1757360, Lj2g3v1877690, Lj2g3v1902120, Lj2g3v1984710, Lj2g3v2002690, Lj2g3v2002700, Lj2g3v2291670, Lj2g3v2556910, Lj2g3v2560000, Lj2g3v2646170, Lj2g3v2647220, Lj2g3v2843760,
Lj2g3v2971700, Lj2g3v3071910, Lj2g3v3413440, Lj3g3v0002140, Lj3g3v0370460, Lj3g3v0459900, Lj3g3v0460910, Lj3g3v1010900, Lj3g3v1015510, Lj3g3v1365900, Lj3g3v1680410, Lj3g3v1680470, Lj3g3v1778650, Lj3g3v1855530, Lj3g3v2039900, Lj3g3v2062690, Lj3g3v2212500, Lj3g3v2320500, Lj3g3v2341000, Lj3g3v2476580, Lj3g3v2658850, Lj3g3v2658860, Lj3g3v2987120, Lj4g3v0424250, Lj4g3v0450340,
Lj4g3v0486250, Lj4g3v0770770, Lj4g3v0831020, Lj4g3v0880240, Lj4g3v1327430, Lj4g3v1512520, Lj4g3v1659950, Lj4g3v1983370, Lj4g3v2140200, Lj4g3v2141360, Lj4g3v2172980, Lj4g3v2214800, Lj4g3v2526060, Lj4g3v2895420, Lj4g3v3081750, Lj4g3v3111700, Lj5g3v0065660, Lj5g3v0123230, Lj5g3v0471400, Lj5g3v0724730, Lj5g3v1003620, Lj5g3v1014980, Lj5g3v1498100, Lj5g3v1550020, Lj5g3v1602290,
Lj5g3v1602320, Lj5g3v1793350, Lj5g3v1815210, Lj5g3v1988690, Lj5g3v2013830, Lj5g3v2029660, Lj5g3v2046070, Lj5g3v2258540, Lj6g3v0390140, Lj6g3v0635240, Lj6g3v1126380, Lj6g3v1126390, Lj6g3v1692430, Lj6g3v1786790
